UMP biosynthesis via salvage pathway in Sediminibacillus albus

Class: Pyrimidine metabolism. Proteins placed by automatic annotation (unreviewed entries).

Sub-pathway: UMP from uracil
Step 1 of 1: uracil phosphoribosyltransferase (EC 2.4.2.9). Genes: upp (SAMN05216243_2060, A0A1G8ZJI7)
  UMP + diphosphate = 5-phospho-alpha-D-ribose 1-diphosphate + uracil [RHEA:13017]

Sub-pathway: UMP from uridine
Step 1 of 1: uridine/cytidine kinase (EC 2.7.1.48). Genes: udk (SAMN05216243_3429, A0A1G9CLB6)
  uridine + ATP = UMP + ADP + H(+) [RHEA:16825]
  cytidine + ATP = CMP + ADP + H(+) [RHEA:24674]
